MapMan bin: Cell cycle organisation > organellar DNA replication > DNA gyrase complex > subunit B
Species: Actinidia chinensis
Database: MapMan bin assignment (PLAZA 5.0)
Identifier: 13.5.3.2
Parent bin: Cell cycle organisation > organellar DNA replication > DNA gyrase complex

Genes assigned to this bin (1):
- Actinidia01829
